Teichoic acid biosynthesis - Ruminococcus champanellensis
KEGG pathway rch00552
Organism: Ruminococcus champanellensis (Prokaryotes > Bacteria > Clostridia > Ruminococcus)
Derived from the reference map by orthology, which does not show that the pathway is active here.
Only part of this genome's gene assignments is listed here.
Class: Metabolism > Glycan biosynthesis and metabolism

Reactions:
di-trans,poly-cis-Undecaprenyl diphosphate => di-trans,poly-cis-Undecaprenyl phosphate. di-trans,poly-cis-Undecaprenyl diphosphate + H2O <=> di-trans,poly-cis-Undecaprenyl phosphate + Orthophosphate (R05627, EC 3.6.1.27). Catalysed by undecaprenyl-diphosphatase: RUM_22190; undecaprenyl-diphosphatase: RUM_16780.
